Pathway: One carbon pool by folate - Constantimarinum furrinae
KEGG pathway alti00670
Organism: Constantimarinum furrinae (Prokaryotes > Bacteria > Bacteroidota > Constantimarinum)
Derived from the reference map by orthology, which does not show that the pathway is active here.
Only part of this genome's gene assignments is listed here.
Class: Metabolism > Metabolism of cofactors and vitamins

Reactions
L-Serine + L-Homocysteine => L-Cystathionine. L-Serine + L-Homocysteine <=> L-Cystathionine + H2O (R01290, EC 4.2.1.22). Catalysed by cystathionine beta-synthase: ALE3EI_2065.
5-Methyltetrahydrofolate <=> Tetrahydrofolate. 5-Methyltetrahydrofolate + L-Homocysteine <=> Tetrahydrofolate + L-Methionine (R00946, EC 2.1.1.13). Catalysed by 5-methyltetrahydrofolate--homocysteine methyltransferase: ALE3EI_0390, ALE3EI_0391.

Other genes on the map
ALE3EI_2347: Dihydrolipoyl dehydrogenase [K00382; EC 1.8.1.4]
ALE3EI_2504: Dihydrolipoyl dehydrogenase [K00382; EC 1.8.1.4]
